CMP-3-deoxy-D-manno-octulosonate biosynthesis in Thauera phenylacetica B4P

Class: Nucleotide-sugar biosynthesis. Proteins placed by automatic annotation (unreviewed entries).

Sub-pathway: CMP-3-deoxy-D-manno-octulosonate from 3-deoxy-D-manno-octulosonate and CTP
Step 1 of 1: 3-deoxy-manno-octulosonate cytidylyltransferase (EC 2.7.7.38). Genes: kdsB (C667_17081, N6YNF2)
  3-deoxy-alpha-D-manno-oct-2-ulosonate + CTP = CMP-3-deoxy-beta-D-manno-octulosonate + diphosphate [RHEA:23448]
